MapMan bin: Protein homeostasis > protein quality control > ER Quality Control (ERQC) machinery > BiP chaperone system > ERdj3B-BiP-SDF2 chaperone complex > co-chaperone component ERdj3a
Species: Fragaria vesca
Database: MapMan bin assignment (PLAZA 5.0)
Identifier: 19.1.1.2.1.2
Parent bin: Protein homeostasis > protein quality control > ER Quality Control (ERQC) machinery > BiP chaperone system > ERdj3B-BiP-SDF2 chaperone complex

Genes assigned to this bin (1):
- FvH4_5g39520
